One subsystem of AGORA2 Acinetobacter baumannii AB31, a genome-scale metabolic model of Acinetobacter baumannii AB31, version 2.01: 12 reactions and 11 genes.

- N6-(1,2-Dicarboxyethyl)-AMP <-> AMP + Fumarate in the cytosol. adenylsuccinate lyase (EC 4.3.2.2), encoded by Acinetobacter_baumannii_AB31__.RAST.CDS.227.
- (S)-2-[5-Amino-1-(5-phospho-D-ribosyl)imidazole-4-carboxamido]succinate <-> 5-Amino-1-(5-Phospho-D-ribosyl)imidazole-4-carboxamide + Fumarate in the cytosol. adenylosuccinate lyase (EC 4.3.2.2), encoded by Acinetobacter_baumannii_AB31__.RAST.CDS.227.
- 10-Formyltetrahydrofolate + 5-Amino-1-(5-Phospho-D-ribosyl)imidazole-4-carboxamide <-> 5-Formamido-1-(5-phospho-D-ribosyl)imidazole-4-carboxamide + 5,6,7,8-Tetrahydrofolate in the cytosol. Phosphoribosylaminoimidazolecarboxamide Formyltransferase (EC 2.1.2.3), encoded by Acinetobacter_baumannii_AB31__.RAST.CDS.474 and Acinetobacter_baumannii_AB31__.RAST.CDS.474.
- H2O + IMP <-> 5-Formamido-1-(5-phospho-D-ribosyl)imidazole-4-carboxamide in the cytosol. IMP Cyclohydrolase (EC 2.1.2.3, 3.5.4.10), encoded by Acinetobacter_baumannii_AB31__.RAST.CDS.474 and Acinetobacter_baumannii_AB31__.RAST.CDS.474.
- L-glutamine + H2O + 5-Phospho-alpha-D-ribose 1-diphosphate -> L-glutamate + Diphosphate + 5-Phospho-beta-D-ribosylamine in the cytosol. Glutamine Phosphoribosyldiphosphate Amidotransferase (EC 2.4.2.14), encoded by Acinetobacter_baumannii_AB31__.RAST.CDS.394.
- ATP + Glycine + 5-Phospho-beta-D-ribosylamine -> ADP + N1-(5-Phospho-D-ribosyl)glycinamide + H+ + phosphate in the cytosol. phosphoribosylglycinamide synthetase (EC 6.3.4.13), encoded by Acinetobacter_baumannii_AB31__.RAST.CDS.473.
- 10-Formyltetrahydrofolate + N1-(5-Phospho-D-ribosyl)glycinamide -> N2-Formyl-N1-(5-phospho-D-ribosyl)glycinamide + H+ + 5,6,7,8-Tetrahydrofolate in the cytosol. phosphoribosylglycinamide formyltransferase, irreversible (EC 2.1.2.2), encoded by Acinetobacter_baumannii_AB31__.RAST.CDS.93.
- ATP + N2-Formyl-N1-(5-phospho-D-ribosyl)glycinamide + L-glutamine + H2O -> ADP + 2-(Formamido)-N1-(5-phospho-D-ribosyl)acetamidine + L-glutamate + H+ + phosphate in the cytosol. Phosphoribosylformylglycinamidine Synthase (EC 6.3.5.3), encoded by unknown gene and Acinetobacter_baumannii_AB31__.RAST.CDS.115 and Acinetobacter_baumannii_AB31__.RAST.CDS.115.
- ATP + 2-(Formamido)-N1-(5-phospho-D-ribosyl)acetamidine -> ADP + 5-amino-1-(5-phospho-D-ribosyl)imidazole + 2 H+ + phosphate in the cytosol. phosphoribosylaminoimidazole synthase (EC 6.3.3.1), encoded by Acinetobacter_baumannii_AB31__.RAST.CDS.94.
- 5-amino-1-(5-phospho-D-ribosyl)imidazole + ATP + Bicarbonate -> 5-amino-1-(5-phospho-D-ribosyl)imidazole-4-carboxylate + ADP + H+ + phosphate in the cytosol. Phosphoribosylaminoimidazole carboxylase (EC 4.1.1.21), encoded by Acinetobacter_baumannii_AB31__.RAST.CDS.1340 and Acinetobacter_baumannii_AB31__.RAST.CDS.1341.
- 5-amino-1-(5-phospho-D-ribosyl)imidazole-4-carboxylate + L-aspartate + ATP -> (S)-2-[5-Amino-1-(5-phospho-D-ribosyl)imidazole-4-carboxamido]succinate + ADP + H+ + phosphate in the cytosol. phosphoribosylaminoimidazolesuccinocarboxamide synthase (EC 6.3.2.6), encoded by Acinetobacter_baumannii_AB31__.RAST.CDS.3506.
- ATP + Formate + N1-(5-Phospho-D-ribosyl)glycinamide -> ADP + N2-Formyl-N1-(5-phospho-D-ribosyl)glycinamide + H+ + phosphate in the cytosol. GAR transformylase-T (EC 2.1.2.-), encoded by Acinetobacter_baumannii_AB31__.RAST.CDS.1866.

Genes: Acinetobacter_baumannii_AB31__.RAST.CDS.227, Acinetobacter_baumannii_AB31__.RAST.CDS.474, Acinetobacter_baumannii_AB31__.RAST.CDS.1340, Acinetobacter_baumannii_AB31__.RAST.CDS.1341, Acinetobacter_baumannii_AB31__.RAST.CDS.93, Acinetobacter_baumannii_AB31__.RAST.CDS.1866, Acinetobacter_baumannii_AB31__.RAST.CDS.394, Acinetobacter_baumannii_AB31__.RAST.CDS.473, Acinetobacter_baumannii_AB31__.RAST.CDS.94, Acinetobacter_baumannii_AB31__.RAST.CDS.3506, Acinetobacter_baumannii_AB31__.RAST.CDS.115

Subsystem: Purine synthesis